# Protein homeostasis > protein quality control > ER Quality Control (ERQC) machinery > BiP chaperone system > ERdj3B-BiP-SDF2 chaperone complex

Organism: Brassica napus
Source: MapMan bin assignment (PLAZA 5.0)

Protein homeostasis > protein quality control > ER Quality Control (ERQC) machinery > BiP chaperone system > ERdj3B-BiP-SDF2 chaperone complex > chaperone component BiP (6):
A04p04090, C04p36470, A06p00960, A06p08220, C05p09780, C06p09280

Protein homeostasis > protein quality control > ER Quality Control (ERQC) machinery > BiP chaperone system > ERdj3B-BiP-SDF2 chaperone complex > co-chaperone component ERdj3a (6):
A07p26000, C08p37360, A09p54470, C04p30630, A04p00600, C06p28290

Protein homeostasis > protein quality control > ER Quality Control (ERQC) machinery > BiP chaperone system > ERdj3B-BiP-SDF2 chaperone complex > component SDF2 (4):
A04p19520 A09p55870 C04p55110 C08p38860

Identifier: 19.1.1.2.1
Parent bin: Protein homeostasis > protein quality control > ER Quality Control (ERQC) machinery > BiP chaperone system
Child terms with annotated genes: Protein homeostasis > protein quality control > ER Quality Control (ERQC) machinery > BiP chaperone system > ERdj3B-BiP-SDF2 chaperone complex > chaperone component BiP (6); Protein homeostasis > protein quality control > ER Quality Control (ERQC) machinery > BiP chaperone system > ERdj3B-BiP-SDF2 chaperone complex > co-chaperone component ERdj3a (6); Protein homeostasis > protein quality control > ER Quality Control (ERQC) machinery > BiP chaperone system > ERdj3B-BiP-SDF2 chaperone complex > component SDF2 (4)
